A KEGG organism pathway
Organism: Acidipropionibacterium jensenii (Prokaryotes > Bacteria > Actinomycetota > Acidipropionibacterium)
Projected from a reference pathway through KEGG orthologs, so not all of it need apply to this organism.

## Reaction sequence 1
(1) UMP <=> UDP. ATP + UMP <=> ADP + UDP (R00158, EC 2.7.4.22). Catalysed by uridylate kinase: C0Z10_04630.
(2) UDP <=> UTP. ATP + UDP <=> ADP + UTP (R00156, EC 2.7.4.6). Catalysed by nucleoside-diphosphate kinase: C0Z10_08250.
(3) UTP => CTP. ATP + UTP + Ammonia <=> ADP + Orthophosphate + CTP (R00571, EC 6.3.4.2). Catalysed by CTP synthase: C0Z10_05100. Alternatively: ATP + UTP + L-Glutamine + H2O <=> ADP + Orthophosphate + CTP + L-Glutamate (R00573, EC 6.3.4.2). Catalysed by CTP synthase: C0Z10_05100.
(4) CTP <=> CDP. ATP + CDP <=> ADP + CTP (R00570, EC 2.7.4.6). Catalysed by nucleoside-diphosphate kinase: C0Z10_08250.

## Reaction sequence 2
(1) L-Glutamine => Carbamoyl phosphate. 2 ATP + L-Glutamine + HCO3- + H2O <=> 2 ADP + Orthophosphate + L-Glutamate + Carbamoyl phosphate (R00575, EC 6.3.5.5). Catalysed by carbamoyl-phosphate synthase large subunit: C0Z10_07285; carbamoyl-phosphate synthase small subunit: C0Z10_07290.
(2) Carbamoyl phosphate => N-Carbamoyl-L-aspartate. Carbamoyl phosphate + L-Aspartate <=> Orthophosphate + N-Carbamoyl-L-aspartate (R01397, EC 2.1.3.2). Catalysed by aspartate carbamoyltransferase catalytic subunit: C0Z10_00505.
(3) N-Carbamoyl-L-aspartate <=> (S)-Dihydroorotate. (S)-Dihydroorotate + H2O <=> N-Carbamoyl-L-aspartate (R01993, EC 3.5.2.3). Catalysed by dihydroorotase: C0Z10_07295.
(4) (S)-Dihydroorotate <=> Orotate. (S)-Dihydroorotate + Fumarate <=> Orotate + Succinate (R01867, EC 1.3.98.1). Catalysed by dihydroorotate dehydrogenase (fumarate): C0Z10_11770. Alternatively: (S)-Dihydroorotate + NAD+ <=> Orotate + H+ + NADH (R01869, EC 1.3.1.14). Catalysed by dihydroorotate dehydrogenase electron transfer subunit: C0Z10_07280; dihydroorotate dehydrogenase (NAD+) catalytic subunit: C0Z10_07275.
(5) Orotate + 5-Phospho-alpha-D-ribose 1-diphosphate <=> Orotidine 5'-phosphate. Orotidine 5'-phosphate + Diphosphate <=> Orotate + 5-Phospho-alpha-D-ribose 1-diphosphate (R01870, EC 2.4.2.10). Catalysed by orotate phosphoribosyltransferase: C0Z10_07265.
(6) Orotidine 5'-phosphate => UMP. Orotidine 5'-phosphate <=> UMP + CO2 (R00965, EC 4.1.1.23). Catalysed by orotidine-5'-phosphate decarboxylase: C0Z10_07270.

## Reaction sequence 3
(1) UDP => dUDP. dUDP + Thioredoxin disulfide + H2O <=> Thioredoxin + UDP (R02018, EC 1.17.4.1). Catalysed by ribonucleoside-diphosphate reductase alpha chain: C0Z10_07165.
(2) dUDP <=> dUTP. ATP + dUDP <=> ADP + dUTP (R02331, EC 2.7.4.6). Catalysed by nucleoside-diphosphate kinase: C0Z10_08250.
(3) dUTP => dUMP. dUTP + H2O <=> dUMP + Diphosphate (R02100, EC 3.6.1.23). Catalysed by dUTP diphosphatase: C0Z10_07045.
(4) dUMP => dTMP. dUMP + 5,10-Methylenetetrahydrofolate <=> Dihydrofolate + dTMP (R02101, EC 2.1.1.45). Catalysed by thymidylate synthase: C0Z10_03905.
(5) dTMP => dTDP. ATP + dTMP <=> ADP + dTDP (R02094, EC 2.7.4.9). Catalysed by dTMP kinase: tmk (C0Z10_01715).
(6) dTDP <=> dTTP. ATP + dTDP <=> ADP + dTTP (R02093, EC 2.7.4.6). Catalysed by nucleoside-diphosphate kinase: C0Z10_08250.

## Reaction sequence 4
(1) ADP => dADP. dADP + Thioredoxin disulfide + H2O <=> Thioredoxin + ADP (R02017, EC 1.17.4.1). Catalysed by ribonucleoside-diphosphate reductase alpha chain: C0Z10_07165.
(2) dADP => dATP. ATP + dADP <=> ADP + dATP (R01137, EC 2.7.4.6). Catalysed by nucleoside-diphosphate kinase: C0Z10_08250.
(3) New starting compound: GDP => dGDP. dGDP + Thioredoxin disulfide + H2O <=> GDP + Thioredoxin (R02019, EC 1.17.4.1). Catalysed by ribonucleoside-diphosphate reductase alpha chain: C0Z10_07165.
(4) dGDP => dGTP. ATP + dGDP <=> ADP + dGTP (R01857, EC 2.7.4.6). Catalysed by nucleoside-diphosphate kinase: C0Z10_08250.
(5) New starting compound: CDP => dCDP. dCDP + Thioredoxin disulfide + H2O <=> Thioredoxin + CDP (R02024, EC 1.17.4.1). Catalysed by ribonucleoside-diphosphate reductase alpha chain: C0Z10_07165.
(6) dCDP <=> dCTP. ATP + dCDP <=> ADP + dCTP (R02326, EC 2.7.4.6). Catalysed by nucleoside-diphosphate kinase: C0Z10_08250.
(7) New starting compound: UDP => dUDP. Reaction R02018 (C0Z10_07165), as in step 1 of reaction sequence 3.
(8) dUDP <=> dUTP. Reaction R02331 (C0Z10_08250), as in step 2 of reaction sequence 3.

## Further reactions
Uracil => UMP. UMP + Diphosphate <=> Uracil + 5-Phospho-alpha-D-ribose 1-diphosphate (R00966, EC 2.4.2.9). Catalysed by uracil phosphoribosyltransferase: C0Z10_01175; pyrimidine operon attenuation protein / uracil phosphoribosyltransferase: C0Z10_07300.
UMP => Uridine. UMP + H2O <=> Uridine + Orthophosphate (R00963, EC 3.1.3.5). Catalysed by 5'-nucleotidase: C0Z10_02655.
Uridine => UMP. ATP + Uridine <=> ADP + UMP (R00964, EC 2.7.1.48). Catalysed by uridine kinase: C0Z10_03675.
Uridine => UMP. UTP + Uridine <=> UDP + UMP (R00967). Catalysed by uridine kinase: C0Z10_03675.
Uridine => UMP. GTP + Uridine <=> GDP + UMP (R00968, EC 2.7.1.48). Catalysed by uridine kinase: C0Z10_03675.
Uridine => UMP. ITP + Uridine <=> IDP + UMP (R00970). Catalysed by uridine kinase: C0Z10_03675.
Uridine => UMP. dGTP + Uridine <=> dGDP + UMP (R01880). Catalysed by uridine kinase: C0Z10_03675.
Uridine => UMP. dTTP + Uridine <=> dTDP + UMP (R02097). Catalysed by uridine kinase: C0Z10_03675.
Uridine => UMP. dCTP + Uridine <=> dCDP + UMP (R02327). Catalysed by uridine kinase: C0Z10_03675.
Uridine => UMP. dUTP + Uridine <=> dUDP + UMP (R02332). Catalysed by uridine kinase: C0Z10_03675.
dUMP => dUDP. ATP + dUMP <=> ADP + dUDP (R02098, EC 2.7.4.9). Catalysed by dTMP kinase: tmk.
dUMP => Deoxyuridine. dUMP + H2O <=> Deoxyuridine + Orthophosphate (R02102, EC 3.1.3.5). Catalysed by 5'-nucleotidase: C0Z10_02655.
Deoxyuridine <=> Uracil. Deoxyuridine + Orthophosphate <=> Uracil + 2-Deoxy-D-ribose 1-phosphate (R02484, EC 2.4.2.4). Catalysed by thymidine phosphorylase: C0Z10_05220.
dTMP => Thymidine. dTMP + H2O <=> Thymidine + Orthophosphate (R01569, EC 3.1.3.5). Catalysed by 5'-nucleotidase: C0Z10_02655.
Thymidine <=> Thymine + 2-Deoxy-D-ribose 1-phosphate. Thymidine + Orthophosphate <=> Thymine + 2-Deoxy-D-ribose 1-phosphate (R01570, EC 2.4.2.4). Catalysed by thymidine phosphorylase: C0Z10_05220.
dTTP => dTMP. dTTP + H2O <=> dTMP + Diphosphate (R11323, EC 3.6.1.-). Catalysed by nucleoside triphosphate pyrophosphatase: C0Z10_03730.
UTP => UMP. UTP + H2O <=> UMP + Diphosphate (R00662, EC 3.6.1.-). Catalysed by nucleoside triphosphate pyrophosphatase: C0Z10_03730.
CTP => CMP. CTP + H2O <=> CMP + Diphosphate (R00515, EC 3.6.1.-). Catalysed by nucleoside triphosphate pyrophosphatase: C0Z10_03730.
Cytidine => CMP. ATP + Cytidine <=> ADP + CMP (R00513, EC 2.7.1.48). Catalysed by uridine kinase: C0Z10_03675.
CMP => Cytidine. CMP + H2O <=> Cytidine + Orthophosphate (R00511, EC 3.1.3.5). Catalysed by 5'-nucleotidase: C0Z10_02655.
Cytidine => CMP. UTP + Cytidine <=> UDP + CMP (R00516). Catalysed by uridine kinase: C0Z10_03675.
CMP <=> CDP. ATP + CMP <=> ADP + CDP (R00512, EC 2.7.4.25). Catalysed by CMP/dCMP kinase: cmk (C0Z10_06455).
dCMP => dUMP. dCMP + H2O <=> dUMP + Ammonia (R01663, EC 3.5.4.12). Catalysed by dCMP deaminase: C0Z10_02685.
dCMP => Deoxycytidine. dCMP + H2O <=> Deoxycytidine + Orthophosphate (R01664, EC 3.1.3.5). Catalysed by 5'-nucleotidase: C0Z10_02655.
dCMP <=> dCDP. ATP + dCMP <=> ADP + dCDP (R01665, EC 2.7.4.25). Catalysed by CMP/dCMP kinase: cmk.
2'-Deoxy-5-hydroxymethylcytidine-5'-diphosphate => 2'-Deoxy-5-hydroxymethylcytidine-5'-triphosphate. 2'-Deoxy-5-hydroxymethylcytidine-5'-diphosphate + ATP <=> 2'-Deoxy-5-hydroxymethylcytidine-5'-triphosphate + ADP (R00139, EC 2.7.4.6). Catalysed by nucleoside-diphosphate kinase: C0Z10_08250.
Deoxycytidine => Deoxyuridine. Deoxycytidine + H2O <=> Deoxyuridine + Ammonia (R02485, EC 3.5.4.5). Catalysed by cytidine deaminase: C0Z10_03660.
dCTP => dUTP. dCTP + H2O <=> dUTP + Ammonia (R02325, EC 3.5.4.13). Catalysed by dCTP deaminase: C0Z10_07160.
Cytidine => CMP. GTP + Cytidine <=> GDP + CMP (R00517, EC 2.7.1.48). Catalysed by uridine kinase: C0Z10_03675.
Cytidine => CMP. dATP + Cytidine <=> dADP + CMP (R01548). Catalysed by uridine kinase: C0Z10_03675.
Cytidine => Uridine. Cytidine + H2O <=> Uridine + Ammonia (R01878, EC 3.5.4.5). Catalysed by cytidine deaminase: C0Z10_03660.
Cytidine => CMP. dGTP + Cytidine <=> dGDP + CMP (R02091). Catalysed by uridine kinase: C0Z10_03675.
Cytidine => CMP. dCTP + Cytidine <=> dCDP + CMP (R02371). Catalysed by uridine kinase: C0Z10_03675.
Cytidine => CMP. dUTP + Cytidine <=> dUDP + CMP (R02372). Catalysed by uridine kinase: C0Z10_03675.
2',3'-Cyclic UMP => 3'-UMP. 2',3'-Cyclic UMP + H2O <=> 3'-UMP (R03538, EC 3.1.4.16). Catalysed by 2',3'-cyclic-nucleotide 2'-phosphodiesterase / 3'-nucleotidase: C0Z10_03020.
3'-UMP => Uridine. 3'-UMP + H2O <=> Uridine + Orthophosphate (R01877, EC 3.1.3.6). Catalysed by 2',3'-cyclic-nucleotide 2'-phosphodiesterase / 3'-nucleotidase: C0Z10_03020.
2',3'-Cyclic CMP => 3'-CMP. 2',3'-Cyclic CMP + H2O <=> 3'-CMP (R03929, EC 3.1.4.16). Catalysed by 2',3'-cyclic-nucleotide 2'-phosphodiesterase / 3'-nucleotidase: C0Z10_03020.
3'-CMP => Cytidine. 3'-CMP + H2O <=> Cytidine + Orthophosphate (R02370, EC 3.1.3.6). Catalysed by 2',3'-cyclic-nucleotide 2'-phosphodiesterase / 3'-nucleotidase: C0Z10_03020.

## Compounds on the reference map, across all species
UDP; DNA; RNA; CMP; CTP; L-Glutamine; UTP; Urea; beta-Alanine; UMP; Uracil; CDP; 5-Phospho-alpha-D-ribose 1-diphosphate; Carbamoyl phosphate; Thymine; Thymidine; 3-Oxopropanoate; dCMP; Orotate; Uridine; (S)-Dihydroorotate; dTDP; dTMP; dUMP; Cytosine; Malonate; 5,6-Dihydrouracil; N-Carbamoyl-L-aspartate; dCTP; dTTP; dUTP; Cytidine; Deoxyuridine; 2-Deoxy-D-ribose 1-phosphate; dCDP; Barbiturate; Deoxycytidine; 3',5'-Cyclic CMP; 3-Hydroxypropanoate; Orotidine 5'-phosphate; Pseudouridine 5'-phosphate; (R)-3-Amino-2-methylpropanoate; dUDP; 3'-UMP; Carbamate; Pseudouridine; Methylmalonate; 2',3'-Cyclic CMP; 2',3'-Cyclic UMP; 5-Methylcytosine; 3-Ureidopropionate; 5-Hydroxymethyldeoxycytidylate; 5-Methylbarbiturate; 3'-CMP; P1,P4-Bis(5'-uridyl) tetraphosphate; 2'-Deoxy-5-hydroxymethylcytidine-5'-diphosphate; 2'-Deoxy-5-hydroxymethylcytidine-5'-triphosphate; 3-Oxo-3-ureidopropanoate; (Z)-3-Ureidoacrylate peracid; (Z)-3-Peroxyaminoacrylate; Aminoacrylate; Ureidoacrylate; 3-Oxo-3-ureidoisobutyrate; (R)-5,6-Dihydrothymine; (R)-3-Ureidoisobutyrate; 3',5'-Cyclic UMP

This pathway is Pyrimidine metabolism - Acidipropionibacterium jensenii.
KEGG pathway aji00240
Class: Metabolism > Nucleotide metabolism

## Modules complete in this genome
Pyrimidine ribonucleotide biosynthesis, UMP => UDP/UTP,CDP/CTP (M00052)

## Related pathways
Pentose phosphate pathway; Arginine biosynthesis; Alanine, aspartate and glutamate metabolism; Valine, leucine and isoleucine degradation; beta-Alanine metabolism
